Nucleotide salvage pathway in Halococcus morrhuae DSM1307
Subsystem of AGORA2 Halococcus morrhuae DSM1307, a genome-scale metabolic model of Halococcus morrhuae DSM1307, version 2.01. It holds 3 reactions and 3 genes.
Reactions are grouped by the subsystem they have in other AGORA2 strains.

- Adenine + 5-Phospho-alpha-D-ribose 1-diphosphate -> AMP + Diphosphate in the cytoplasm. Adenine Phosphoribosyltransferase (EC 2.4.2.7, 2.4.2.8), encoded by g.224181.CDS.1639. Rhea 16612; KEGG R00190; MetaNetX MNXR95482.
- Guanine + 5-Phospho-alpha-D-ribose 1-diphosphate -> GMP + Diphosphate in the cytoplasm. Guanine Phosphoribosyltransferase (EC 2.4.2.22, 2.4.2.7, 2.4.2.8), encoded by g.224181.CDS.631. Rhea 25427; KEGG R01229; MetaNetX MNXR100409.
- 5-Phospho-alpha-D-ribose 1-diphosphate + uracil -> Diphosphate + UMP in the cytoplasm. uracil phosphoribosyltransferase (EC 2.4.2.9), encoded by g.224181.CDS.1202 and unknown gene. KEGG R00966; MetaNetX MNXR105142.

Genes: g.224181.CDS.1639, g.224181.CDS.631, g.224181.CDS.1202